Organism: Piliocolobus tephrosceles. Proteins placed by automatic annotation (unreviewed entries).

Member: gluconokinase (EC 2.7.1.12). Genes: IDNK (A0A8C9LIL2)
  D-gluconate + ATP = 6-phospho-D-gluconate + ADP + H(+) [RHEA:19433]

Pathway: D-gluconate degradation (carbohydrate acid metabolism) in Piliocolobus tephrosceles.
